# Riboflavin metabolism - Fuscovulum ytuae
KEGG pathway fyt00740
Organism: Fuscovulum ytuae (Prokaryotes > Bacteria > Alphaproteobacteria > Fuscovulum)
Projected from a reference pathway through KEGG orthologs, so not all of it need apply to this organism.
Only part of this genome's gene assignments is listed here.
Class: Metabolism > Metabolism of cofactors and vitamins

## Riboflavin biosynthesis, plants and bacteria, GTP => riboflavin/FMN/FAD (module M00125, partly present)
1. GTP => 2,5-Diamino-6-(5-phospho-D-ribosylamino)pyrimidin-4(3H)-one. GTP + 4 H2O <=> Formate + 2,5-Diamino-6-(5-phospho-D-ribosylamino)pyrimidin-4(3H)-one + 2 Orthophosphate (R00425, EC 3.5.4.25). Catalysed by GTP cyclohydrolase II: ribA (QF092_13775); 3,4-dihydroxy 2-butanone 4-phosphate synthase / GTP cyclohydrolase II: ribB (QF092_01400).
2. 2,5-Diamino-6-(5-phospho-D-ribosylamino)pyrimidin-4(3H)-one => 5-Amino-6-(5'-phosphoribosylamino)uracil. 2,5-Diamino-6-(5-phospho-D-ribosylamino)pyrimidin-4(3H)-one + H2O <=> 5-Amino-6-(5'-phosphoribosylamino)uracil + Ammonia (R03459, EC 3.5.4.26). Catalysed by diaminohydroxyphosphoribosylaminopyrimidine deaminase / 5-amino-6-(5-phosphoribosylamino)uracil reductase: ribD (QF092_08505).
3. 5-Amino-6-(5'-phosphoribosylamino)uracil => 5-Amino-6-(5'-phospho-D-ribitylamino)uracil. 5-Amino-6-(5'-phospho-D-ribitylamino)uracil + NADP+ <=> 5-Amino-6-(5'-phosphoribosylamino)uracil + NADPH + H+ (R03458, EC 1.1.1.193). Catalysed by diaminohydroxyphosphoribosylaminopyrimidine deaminase / 5-amino-6-(5-phosphoribosylamino)uracil reductase: ribD.
4. 5-Amino-6-(5'-phospho-D-ribitylamino)uracil => 5-Amino-6-(1-D-ribitylamino)uracil. Reaction R07280.
5. New starting compound: D-Ribulose 5-phosphate => L-3,4-Dihydroxybutan-2-one 4-phosphate. D-Ribulose 5-phosphate <=> L-3,4-Dihydroxybutan-2-one 4-phosphate + Formate (R07281, EC 4.1.99.12). Catalysed by 3,4-dihydroxy 2-butanone 4-phosphate synthase / GTP cyclohydrolase II: ribB.
6. 5-Amino-6-(1-D-ribitylamino)uracil + L-3,4-Dihydroxybutan-2-one 4-phosphate => 6,7-Dimethyl-8-(D-ribityl)lumazine. 5-Amino-6-(1-D-ribitylamino)uracil + L-3,4-Dihydroxybutan-2-one 4-phosphate <=> 6,7-Dimethyl-8-(D-ribityl)lumazine + 2 H2O + Orthophosphate (R04457, EC 2.5.1.78). Catalysed by 6,7-dimethyl-8-ribityllumazine synthase: QF092_01405.
7. 6,7-Dimethyl-8-(D-ribityl)lumazine => Riboflavin. 2 6,7-Dimethyl-8-(D-ribityl)lumazine <=> Riboflavin + 5-Amino-6-(1-D-ribitylamino)uracil (R00066, EC 2.5.1.9). Catalysed by riboflavin synthase: QF092_01390.
8. Riboflavin => FMN. ATP + Riboflavin <=> ADP + FMN (R00549, EC 2.7.1.26). Catalysed by riboflavin kinase / FMN adenylyltransferase: QF092_09860.
9. FMN => FAD. ATP + FMN <=> Diphosphate + FAD (R00161, EC 2.7.7.2). Catalysed by riboflavin kinase / FMN adenylyltransferase: QF092_09860.

## Riboflavin biosynthesis, fungi, GTP => riboflavin/FMN/FAD (module M00911, partly present)
1. GTP => 2,5-Diamino-6-(5-phospho-D-ribosylamino)pyrimidin-4(3H)-one. Reaction R00425 (ribA, ribB), as in step 1 of module M00125.
2. 2,5-Diamino-6-(5-phospho-D-ribosylamino)pyrimidin-4(3H)-one => 2,5-Diamino-6-(5-phospho-D-ribitylamino)pyrimidin-4(3H)-one. 2,5-Diamino-6-(5-phospho-D-ribosylamino)pyrimidin-4(3H)-one + NADH + H+ <=> 2,5-Diamino-6-(5-phospho-D-ribitylamino)pyrimidin-4(3H)-one + NAD+ (R09375, EC 1.1.1.302). Catalysed by 2,5-diamino-6-(ribosylamino)-4(3H)-pyrimidinone 5'-phosphate reductase: QF092_10620. Alternatively: 2,5-Diamino-6-(5-phospho-D-ribosylamino)pyrimidin-4(3H)-one + NADPH + H+ <=> 2,5-Diamino-6-(5-phospho-D-ribitylamino)pyrimidin-4(3H)-one + NADP+ (R09376, EC 1.1.1.302). Catalysed by 2,5-diamino-6-(ribosylamino)-4(3H)-pyrimidinone 5'-phosphate reductase: QF092_10620.
3. 2,5-Diamino-6-(5-phospho-D-ribitylamino)pyrimidin-4(3H)-one => 5-Amino-6-(5'-phospho-D-ribitylamino)uracil. Reaction R09377.
4. 5-Amino-6-(5'-phospho-D-ribitylamino)uracil => 5-Amino-6-(1-D-ribitylamino)uracil. Reaction R07280.
5. New starting compound: D-Ribulose 5-phosphate => L-3,4-Dihydroxybutan-2-one 4-phosphate. Reaction R07281 (ribB), as in step 5 of module M00125.
6. 5-Amino-6-(1-D-ribitylamino)uracil + L-3,4-Dihydroxybutan-2-one 4-phosphate => 6,7-Dimethyl-8-(D-ribityl)lumazine. Reaction R04457 (QF092_01405), as in step 6 of module M00125.
7. 6,7-Dimethyl-8-(D-ribityl)lumazine => Riboflavin. Reaction R00066 (QF092_01390), as in step 7 of module M00125.
8. Riboflavin => FMN. Reaction R00549 (QF092_09860), as in step 8 of module M00125.
9. FMN => FAD. Reaction R00161 (QF092_09860), as in step 9 of module M00125.

## Further reactions
* FMN => Reduced FMN. Reduced FMN + NAD+ <=> FMN + NADH + H+ (R05705, EC 1.5.1.36, 1.5.1.42). Catalysed by flavin-dependent trigonelline monooxygenase, reductase component: QF092_05650; sulfoquinovose monooxygenase component: QF092_02060.
* Reduced FMN => Dimethylbenzimidazole. Reduced FMN + Oxygen <=> Dimethylbenzimidazole + D-Erythrose 4-phosphate + H2O (R09083, EC 1.13.11.79). Catalysed by 5,6-dimethylbenzimidazole synthase: bluB (QF092_19215).
* FAD => FADH2. FADH2 + NAD+ <=> FAD + NADH + H+ (R09748, EC 1.5.1.36). Catalysed by flavin-dependent trigonelline monooxygenase, reductase component: QF092_05650.
